Bacteriochlorophyll biosynthesis (light-independent) in Rivibacter subsaxonicus

Class: Porphyrin-containing compound metabolism. Proteins placed by automatic annotation (unreviewed entries).

Member: ferredoxin:protochlorophyllide reductase (ATP-dependent) (EC 1.3.7.7). Genes: bchL (EV670_0903, A0A4Q7W1I6), bchB (EV670_0905, A0A4Q7W1Y7), bchN (EV670_0906, A0A4V2FUQ3)
  chlorophyllide a + oxidized 2[4Fe-4S]-[ferredoxin] + 2 ADP + 2 phosphate = protochlorophyllide a + reduced 2[4Fe-4S]-[ferredoxin] + 2 ATP + 2 H2O [RHEA:28202]
Member: magnesium-protoporphyrin IX monomethyl ester (oxidative) cyclase (EC 1.14.13.81). Genes: acsF (EV670_0897, A0A4Q7W0Z7)
  Mg-protoporphyrin IX 13-monomethyl ester + 3 NADPH + 3 O2 + 2 H(+) = 3,8-divinyl protochlorophyllide a + 3 NADP(+) + 5 H2O [RHEA:33235]
